XMP biosynthesis via de novo pathway in Punctularia strigosozonata HHB-11173 SS5

Class: Purine metabolism. Proteins placed by automatic annotation (unreviewed entries).

Sub-pathway: XMP from IMP
Step 1 of 1: IMP dehydrogenase (EC 1.1.1.205). Genes: PUNSTDRAFT_55603 (R7S377)
  IMP + NAD(+) + H2O = XMP + NADH + H(+) [RHEA:11708]
